Cell cycle organisation > mitosis and meiosis > meiotic recombination > meiotic crossover > class I interference-sensitive crossover pathway > SHOC1-PTD heterodimer > component PTD
Elaeis guineensis, MapMan bin assignment (PLAZA 5.0)

Identifier: 13.3.5.5.1.4.1
Parent bin: Cell cycle organisation > mitosis and meiosis > meiotic recombination > meiotic crossover > class I interference-sensitive crossover pathway > SHOC1-PTD heterodimer

Genes assigned to this bin (1):
- p5.00_sc00105_p0046
